A KEGG organism pathway
Organism: Mesorhizobium opportunistum (Prokaryotes > Bacteria > Alphaproteobacteria > Mesorhizobium)
Projected from a reference pathway through KEGG orthologs, so not all of it need apply to this organism.

[Reactions]
* Palmitoyl-CoA => Hexadecanoic acid. Palmitoyl-CoA + H2O <=> CoA + Hexadecanoic acid (R01274, EC 3.1.2.2, 3.1.2.20, 3.1.2.-). Catalysed by acyl-CoA thioesterase I: Mesop_0995; acyl-CoA thioesterase II: Mesop_1066; acyl-CoA thioesterase: Mesop_2349.

The pathway described above: Biosynthesis of unsaturated fatty acids - Mesorhizobium opportunistum
KEGG pathway mop01040
Class: Metabolism > Lipid metabolism
